Reactions with no subsystem in Leucobacter sp.
Subsystem of Leucobacter sp. isolate H4 (Dengtongchu/Genome-metabolic-model), a genome-scale metabolic model of Leucobacter sp.. It holds 289 reactions and 9 genes.

reaction | equation | compartment | EC | gene rule | PMID
AALDH: Aryl alcohol dehydrogenase | Nicotinamide adenine dinucleotide - reduced + Phenylacetaldehyde <-> Nicotinamide adenine dinucleotide + Phenylethyl alcohol | cytosol | - | - | -
ADSELR: Phosphoadenylyl selenate reductase  thioredoxin | 3'-Phosphoadenylylselenate + Reduced thioredoxin -> 2 H+ + Adenosine 3',5'-bisphosphate + Selenite + Oxidized thioredoxin | cytosol | - | XPP25622_1 | -
AMPD2: AMP deaminase | AMP + H2O -> IMP + Ammonia | cytosol | - | XPP27823_1 | -
ASPO5_2: L-aspartate oxidase (deaminating; oxaloacetate) | L-Aspartate + H2O + O2 -> Hydrogen peroxide + H+ + Ammonia + Oxaloacetate | cytosol | - | XPP26163_1 | -
CATpp: Catalase  periplasm | 2 Hydrogen peroxide -> 2 H2O + O2 | periplasm | - | XPP26677_1 | -
GLNS_1: Glutamine synthetase | ATP + L-Glutamate + Ammonia -> ADP + L-Glutamine + Phosphate | cytosol | - | XPP25936_1 | -
Growth: Biomass reaction | 0.000223 10-Formyltetrahydrofolate + 0.513689 L-Alanine + 0.000223 S-Adenosyl-L-methionine + 0.295792 L-Arginine + 0.241055 L-Asparagine + 0.241055 L-Aspartate + 54.1248 ATP + 0.005205 Calcium + 0.005205 Chloride + 0.000576 Coenzyme A + 0.0001 Co2+ + 0.133508 CTP + 0.000709 Copper + 0.09158 L-Cysteine + 0.026166 DATP + 0.027017 DCTP + 0.027017 DGTP + 0.026166 DTTP + 0.000223 Flavin adenine dinucleotide oxidized + 0.006715 Fe2+ + 0.007808 Iron (Fe3+) + 0.26316 L-Glutamine + 0.26316 L-Glutamate + 0.612638 Glycine + 0.215096 GTP + 48.6015 H2O + 0.094738 L-Histidine + 0.290529 L-Isoleucine + 0.195193 Potassium + 0.450531 L-Leucine + 0.343161 L-Lysine + 0.153686 L-Methionine + 0.008675 Magnesium + 0.000223 5,10-Methylenetetrahydrofolate + 0.000691 Manganese + 0.0001 Menaquinol 8 + 0.001831 Nicotinamide adenine dinucleotide + 0.000447 Nicotinamide adenine dinucleotide phosphate + 0.185265 L-Phenylalanine + 0.221055 L-Proline + 0.000223 Pyridoxal 5'-phosphate + 0.000223 Riboflavin C17H20N4O6 + 0.215792 L-Serine + 0.004338 Sulfate + 0.000223 5,6,7,8-Tetrahydrofolate + 0.000223 Thiamine diphosphate + 0.253687 L-Threonine + 0.056843 L-Tryptophan + 0.137896 L-Tyrosine + 0.1 Undecaprenyl-diphospho-N-acetylmuramoyl-(N-acetylglucosamine)-L-ala-D-glu-meso-2,6-diaminopimeloyl-D-ala-D-ala + 0.144104 UTP + 0.423162 L-Valine + 0.000341 Zinc -> 53.95 ADP + 53.95 H+ + 53.9457 Phosphate + 0.773903 Diphosphate | cytosol | - | - | -
H2CO3D2: Carboxylic acid dissociation | H+ + Bicarbonate <-> Carbonic acid | cytosol | - | none (spontaneous) | -
NADHPO: NADH peroxidase | Hydrogen peroxide + H+ + Nicotinamide adenine dinucleotide - reduced -> 2 H2O + Nicotinamide adenine dinucleotide | cytosol | 1.11.1.1 | XPP26695_1 | -
PDC | 2-(alpha-Hydroxyethyl)thiamine diphosphate <-> Acetaldehyde + Thiamine diphosphate | cytosol | - | - | -
ACLSa_1: Pyruvate acetaldehydetransferase (decarboxylating) | 2 H+ + Pyruvate + Thiamine diphosphate -> 2-(alpha-Hydroxyethyl)thiamine diphosphate + CO2 | cytosol | - | XPP27273_1 | -
ACHBS2: 2-aceto-2-hydroxybutanoate synthase | 2-(alpha-Hydroxyethyl)thiamine diphosphate + 2-Oxobutanoate -> (S)-2-Aceto-2-hydroxybutanoate + H+ + Thiamine diphosphate | cytosol | - | XPP27273_1 | -
ACLSb_1: Acetolactate synthase | 2-(alpha-Hydroxyethyl)thiamine diphosphate + Pyruvate -> (S)-2-Acetolactate + H+ + Thiamine diphosphate | cytosol | - | XPP27273_1 | -
PHEOR: L-phenylalanine oxidoreductase (decarboxylating) | O2 + L-Phenylalanine -> CO2 + H2O + 2 Phenylacetamide | cytosol | - | - | -
AMID2_1: Amidase | H2O + 2 Phenylacetamide -> H+ + Ammonia + Phenylacetic acid | cytosol | - | XPP27382_1 | -
EX_25dkglcn_e: 2 5 diketo D gluconate exchange | 2,5-diketo-D-gluconate <-> | extracellular space | - | - | -
EX_2ameph_e | 2-Aminoethylphosphonate <-> | extracellular space | - | - | -
EX_2m35mdntha_e: N  2 methyl 3 5 dinitrophenyl  4 methyl 3 5 dinitroaniline exchange | N 2 methyl 3 5 dinitrophenyl 4 methyl 3 5 dinitroaniline <-> | extracellular space | - | - | -
EX_2pglyc_e: 2 Phosphoglycolate exchange | 2-Phosphoglycolate <-> | extracellular space | - | - | -
EX_34dhpac_e: 3,4-Dihydroxyphenylacetaldehyde exchange | 3,4-Dihydroxyphenylacetaldehyde <-> | extracellular space | - | - | -
EX_35dnta_e: N N bis 3 5 dinitrotolyl  amine exchange | N N bis 3 5 dinitrotolyl amine <-> | extracellular space | - | - | -
EX_3hcinnm_e: 3-hydroxycinnamic acid exchange | 3-hydroxycinnamic acid <-> | extracellular space | - | - | -
EX_3hpppn_e: 3-(3-hydroxy-phenyl)propionate exchange | 3-(3-hydroxy-phenyl)propionate <-> | extracellular space | - | - | -
EX_4abut_e: 4-Aminobutanoate exchange | 4-Aminobutanoate <-> | extracellular space | - | - | -
EX_4hba_e: 4-Hydroxy-benzyl alcohol exchange | 4-Hydroxy-benzyl alcohol <-> | extracellular space | - | - | -
EX_4hbald_e: 4-Hydroxybenzaldehyde exchange | 4-Hydroxybenzaldehyde <-> | extracellular space | - | - | -
EX_4hoxpacd_e: 4-Hydroxyphenylacetaldehyde exchange | 4-Hydroxyphenylacetaldehyde <-> | extracellular space | - | - | -
EX_4hphac_e: 4 hydroxyphenylacetate exchange | 4-Hydroxyphenylacetate <-> | extracellular space | - | - | -
EX_5aptn_e: 5 Aminopentanoate exchange | 5-Aminopentanoate <-> | extracellular space | - | - | -
EX_5dglcn_e: 5-Dehydro-D-gluconate exchange | 5-Dehydro-D-gluconate <-> | extracellular space | - | - | -
EX_5mdru1p_e | 5-Methylthio-5-deoxy-D-ribulose 1-phosphate <-> | extracellular space | - | - | -
EX_6atha_e: 6 acetylthiohexanoic acid exchange | 6 acetylthiohexanoic acid <-> | extracellular space | - | - | -
EX_LalaDgluMdap_e: L-alanine-D-glutamate-meso-2,6-diaminoheptanedioate exchange | L-alanine-D-glutamate-meso-2,6-diaminoheptanedioate <-> | extracellular space | - | - | -
EX_LalaLglu_e: L-alanine-L-glutamate exchange | L-alanine-L-glutamate <-> | extracellular space | - | - | -
EX_Lcyst_e: L-Cysteate exchange | L-Cysteate <-> | extracellular space | - | - | -
EX_R3hdec4e_e: R  3 Hydroxy 4Z decenic acid exchange | 3 Hydroxy 4Z decenic acid <-> | extracellular space | - | - | -
EX_R_3h4atba_e: R  3 Hydroxy 4 acetylthiobutanoic acid exchange | 3 Hydroxy 4 acetylthiobutanoic acid <-> | extracellular space | - | - | -
EX_R_3hhpa_e: R  3 hydroxyheptanoic acid exchange | 3 hydroxyheptanoic acid <-> | extracellular space | - | - | -
EX_R_3hphxa_e: R  3 Hydroxy 6 phenylhexanoic acid exchange | 3 Hydroxy 6 phenylhexanoic acid <-> | extracellular space | - | - | -
EX_R_3hpocta_e: R  3 Hydroxy 8 phenyloctanoic acid exchange | 3 Hydroxy 8 phenyloctanoic acid <-> | extracellular space | - | - | -
EX_R_3hppta_e: R  3 Hydroxy 5 phenylpentanoic acic exchange | 3 Hydroxy 5 phenylpentanoic acic <-> | extracellular space | - | - | -
EX_ac_e: Acetate exchange | Acetate <-> | extracellular space | - | - | -
EX_acac_e: Acetoacetate exchange | Acetoacetate <-> | extracellular space | - | - | -
EX_acgam1p_e: N-Acetyl-D-glucosamine 1-phosphate exchange | N-Acetyl-D-glucosamine 1-phosphate <-> | extracellular space | - | - | -
EX_acnam_e: N-Acetylneuraminate exchange | N-Acetylneuraminate <-> | extracellular space | - | - | -
EX_actn__R_e: EX actn R LPAREN e RPAREN | R Acetoin <-> | extracellular space | - | - | -
EX_acysbmn_e: EX acysbmn LPAREN e RPAREN | Acetyl-cystine-bimane <-> | extracellular space | - | - | -
EX_ad_e: EX ad LPAREN e RPAREN | Acetamide <-> | extracellular space | - | - | -
EX_ade_e: Adenine exchange | Adenine <-> | extracellular space | - | - | -
EX_ala_L_asp__L_e: Ala L asp L exchange | Ala L asp L <-> | extracellular space | - | - | -
EX_ala_L_glu__L_e: Ala L glu L exchange | Ala L glu L <-> | extracellular space | - | - | -
EX_ala_L_thr__L_e | Ala-L-Thr-L <-> | extracellular space | - | - | -
EX_ala__L_e: L-Alanine exchange | L-Alanine <-> | extracellular space | - | - | -
EX_ala_gln_e: Ala-gln exchange | Ala-Gln <-> | extracellular space | - | - | -
EX_ala_his_e: Ala-His exchange | Ala-His <-> | extracellular space | - | - | -
EX_ala_leu_e: Ala-leu exchange | Ala-Leu <-> | extracellular space | - | - | -
EX_alaala_e: D-Alanyl-D-alanine exchange | D-Alanyl-D-alanine <-> | extracellular space | - | - | -
EX_alagly_e: L-alanylglycine exchange | L-alanylglycine <-> | extracellular space | - | - | -
EX_alahis_e: L alaninylhistidine exchange | L alaninylhistidine <-> | extracellular space | - | - | -
EX_alaleu_e: L alaninylleucine exchange | L alaninylleucine <-> | extracellular space | - | - | -
EX_alathr_e: L alaninylthreonine exchange | L alaninylthreonine <-> | extracellular space | - | - | -
EX_alatrp_e: L alaninyltryptophan exchange | L alaninyltryptophan <-> | extracellular space | - | - | -
EX_all__D_e: D-Allose exchange | D-Allose <-> | extracellular space | - | - | -
EX_amp_e: AMP exchange | AMP <-> | extracellular space | - | - | -
EX_anhgm_e: N-Acetyl-D-glucosamine(anhydrous)N-Acetylmuramic acid exchange | N-Acetyl-D-glucosamine(anhydrous)N-Acetylmuramic acid <-> | extracellular space | - | - | -
EX_arab__L_e: L-Arabinose exchange | L-Arabinose <-> | extracellular space | - | - | -
EX_arg__L_e: L-Arginine exchange | L-Arginine <-> | extracellular space | - | - | -
EX_asn__L_e: L-Asparagine exchange | L-Asparagine <-> | extracellular space | - | - | -
EX_aso3_e: Arsenite exchange | Arsenite <-> | extracellular space | - | - | -
EX_aso4_e: Arsenate exchange | Arsenate <-> | extracellular space | - | - | -
EX_asp__L_e: L-Aspartate exchange | L-Aspartate <-> | extracellular space | - | - | -
EX_biliverd_e: Exchange of Biliverdin | Biliverdin cytosol <-> | extracellular space | - | - | -
EX_bmn_e: EX bmn LPAREN e RPAREN | Bimane <-> | extracellular space | - | - | -
EX_btn_e: Biotin exchange | Biotin <-> | extracellular space | - | - | -
EX_buts_e: Butanesulfonate exchange | Butanesulfonate <-> | extracellular space | - | - | -
EX_butso3_e: Butanesulfonate exchange | Butanesulfonate <-> | extracellular space | - | - | -
EX_bz_e: Benzoate exchange | Benzoate <-> | extracellular space | - | - | -
EX_ca2_e: Calcium exchange | Calcium <-> | extracellular space | 3.6.3.8 | - | -
EX_cellb_e: Cellobiose exchange | Cellobiose <-> | extracellular space | - | - | -
EX_cgly_e: Cys-Gly exchange | Cys Gly <-> | extracellular space | - | - | -
EX_chol_e: Choline exchange | Choline <-> | extracellular space | - | - | -
EX_chor_e: Chorismate exchange | Chorismate <-> | extracellular space | - | - | -
EX_citr__L_e: L-Citrulline exchange | L-Citrulline <-> | extracellular space | - | - | -
EX_cl_e: Chloride exchange | Chloride <-> | extracellular space | - | - | -
EX_cmp_e: CMP exchange | CMP <-> | extracellular space | - | - | -
EX_co2_e: CO2 exchange | CO2 <-> | extracellular space | - | - | -
EX_cobalt2_e: Co2+ exchange | Co2+ <-> | extracellular space | - | - | -
EX_crn_e: L-Carnitine exchange | L-Carnitine <-> | extracellular space | - | - | -
EX_crtn_e: Exchange of Creatinine | Creatinine <-> | extracellular space | - | - | -
EX_cu2_e: Cu2+ exchange | Copper <-> | extracellular space | - | - | -
EX_cyan_e: Hydrogen cyanide exchange | Hydrogen cyanide <-> | extracellular space | - | - | -
EX_cys__L_e: L-Cysteine exchange | L-Cysteine <-> | extracellular space | - | - | -
EX_d23hb_e | 2,3-dihydroxybenzoate <-> | extracellular space | - | - | -
EX_dca_e: Decanoate (n-C10:0) exchange | Decanoate (n-C10:0) <-> | extracellular space | - | - | -
EX_dhptd_e | 4,5-dihydroxy-2,3-pentanedione <-> | extracellular space | - | - | -
EX_diact_e: Diacetyl exchange | Diacetyl <-> | extracellular space | - | - | -
EX_dmso2_e: Dimethyl sulfone exchange | Dimethyl sulfone <-> | extracellular space | - | - | -
EX_dopa_e: Dopamine exchange | Dopamine <-> | extracellular space | - | - | -
EX_drib_e: Deoxy D Ribose exchange | Deoxyribose <-> | extracellular space | - | - | -
EX_dtmp_e: DTMP exchange | DTMP <-> | extracellular space | - | - | -
EX_enter_e: Enterochelin exchange | Enterochelin <-> | extracellular space | - | - | -
EX_etha_e: Ethanolamine exchange | Ethanolamine <-> | extracellular space | - | - | -
EX_eths_e: Ethanesulfonate exchange | Ethanesulfonate <-> | extracellular space | - | - | -
EX_ethso3_e: Ethanesulfonate exchange | Ethanesulfonate <-> | extracellular space | - | - | -
EX_fad_e: Exchange of Flavin adenine dinucleotide oxidized | Flavin adenine dinucleotide oxidized <-> | extracellular space | - | - | -
EX_fe2_e: Fe2+ exchange | Fe2+ <-> | extracellular space | - | - | -
EX_fe3_e: Fe3+ exchange | Iron (Fe3+) <-> | extracellular space | - | - | -
EX_fe3dcit_e: Fe(III)dicitrate exchange | Fe(III)dicitrate <-> | extracellular space | - | - | -
EX_fe3pyovd_kt_e: Ferrypyoverdine  P putida KT2440 specific  exchange | Ferrypyoverdine P putida KT2440 specific <-> | extracellular space | - | - | -
EX_feenter_e: Fe-enterobactin exchange | Fe-enterobactin <-> | extracellular space | - | - | -
EX_fmn_e: FMN exchange | FMN C17H19N4O9P <-> | extracellular space | - | - | -
EX_fol_e: EX fol LPAREN e RPAREN | Folate <-> | extracellular space | - | - | -
EX_forglu_e: Exchange of N-Formimidoyl-L-Glutamate | N-Formimidoyl-L-glutamate <-> | extracellular space | - | - | -
EX_frmd_e: Formamide exchange | Formamide <-> | extracellular space | - | - | -
EX_fru_e: D-Fructose exchange | D-Fructose <-> | extracellular space | - | - | -
EX_fuc_e | L-fuculose <-> | extracellular space | - | - | -
EX_g3pc_e: Sn-Glycero-3-phosphocholine exchange | Sn-Glycero-3-phosphocholine <-> | extracellular space | - | - | -
EX_g3pe_e: Sn-Glycero-3-phosphoethanolamine exchange | Sn-Glycero-3-phosphoethanolamine <-> | extracellular space | - | - | -
EX_g3pg_e: Glycerophosphoglycerol exchange | Glycerophosphoglycerol <-> | extracellular space | - | - | -
EX_g3pi_e: Sn-Glycero-3-phospho-1-inositol exchange | Sn-Glycero-3-phospho-1-inositol <-> | extracellular space | - | - | -
EX_g3ps_e: Glycerophosphoserine exchange | Glycerophosphoserine <-> | extracellular space | - | - | -
EX_gal_e: D-Galactose exchange | D-Galactose <-> | extracellular space | - | - | -
EX_galct__D_e: D-Galactarate exchange | D-Galactarate <-> | extracellular space | - | - | -
EX_galctn__L_e: L-Galactonate exchange | L-Galactonate <-> | extracellular space | - | - | -
EX_galman4_e: Galactomannan(n=4 repeat units mannose, beta-1,4 man) exchange | Galactomannan(n=4 repeat units mannose, alpha-1,4 man) <-> | extracellular space | - | - | -
EX_galman6_e: Galactomannan(n=6 repeat units mannose, beta-1,4 man) exchange | Galactomannan(n=6 repeat units mannose, alpha-1,4 man) <-> | extracellular space | - | - | -
EX_galt_e: Galactitol exchange | Galactitol <-> | extracellular space | - | - | -
EX_galur_e: D-Galacturonate exchange | D-Galacturonate <-> | extracellular space | - | - | -
EX_gam6p_e: D-Glucosamine 6-phosphate exchange | D-Glucosamine 6-phosphate <-> | extracellular space | - | - | -
EX_glc__D_e: D-Glucose exchange | D-Glucose <-> | extracellular space | - | - | -
EX_glcman4_e: Glucomannan (n=4 repeat units, glc beta-1,4 man) exchange | Glucomannan (n=4 repeat units, glc beta-1,4 man) <-> | extracellular space | - | - | -
EX_glcman6_e: Glucomannan (n=6 repeat units, glc beta-1,4 man) exchange | Glucomannan (n=6 repeat units, glc beta-1,4 man) <-> | extracellular space | - | - | -
EX_glcr_e: D-Glucarate exchange | D-Glucarate <-> | extracellular space | - | - | -
EX_gln__L_e: L-Glutamine exchange | L-Glutamine <-> | extracellular space | - | - | -
EX_glu__L_e: L-Glutamate exchange | L-Glutamate <-> | extracellular space | - | - | -
EX_glucan4_e: Beta-1,3/1,4-glucan (Barley, n=4, Glc beta1->3,4 Glc) exchange | Beta-1,3/1,4-glucan (Barley, n=4, Glc beta1->3,4 Glc) <-> | extracellular space | - | - | -
EX_glucan6_e: Beta-1,3/1,4-glucan (Barley, n=6, Glc beta1->3,4 Glc) exchange | Beta-1,3/1,4-glucan (Barley, n=6, Glc beta1->3,4 Glc) <-> | extracellular space | - | - | -
EX_gly_asn__L_e: Gly asn L exchange | Gly asn L <-> | extracellular space | - | - | -
EX_gly_asp__L_e: Gly asp L exchange | Gly asp L <-> | extracellular space | - | - | -
EX_gly_cys_e: Gly-cys exchange | Gly-Cys <-> | extracellular space | - | - | -
EX_gly_e: Glycine exchange | Glycine <-> | extracellular space | - | - | -
EX_gly_gln_e | Gly-Gln <-> | extracellular space | - | - | -
EX_gly_glu__L_e: Gly glu L exchange | Gly glu L <-> | extracellular space | - | - | -
EX_gly_leu_e | Gly-Leu <-> | extracellular space | - | - | -
EX_gly_met_e: Gly-met exchange | Gly-Met <-> | extracellular space | - | - | -
EX_gly_phe_e: Gly-Phe exchange | Gly-Phe <-> | extracellular space | - | - | -
EX_gly_pro__L_e: Gly pro L exchange | Gly pro L C7H12N2O3 <-> | extracellular space | - | - | -
EX_gly_tyr_e: Gly-tyr exchange | Gly-Tyr <-> | extracellular space | - | - | -
EX_glyb_e: Glycine betaine exchange | Glycine betaine <-> | extracellular space | - | - | -
EX_glyc3p_e: Glycerol 3-phosphate exchange | Glycerol 3-phosphate <-> | extracellular space | - | - | -
EX_glyc__R_e: (R)-Glycerate exchange | (R)-Glycerate <-> | extracellular space | - | - | -
EX_glyc_e: Glycerol exchange | Glycerol <-> | extracellular space | - | - | -
EX_glygln_e: L glycinylglutamine exchange | L glycinylglutamine <-> | extracellular space | - | - | -
EX_glyglu_e: L glycinylglutamate exchange | L glycinylglutamate <-> | extracellular space | - | - | -
EX_glygly_e: Exchange reaction for glycylglycine | Glycylglycine <-> | extracellular space | - | - | -
EX_glyglygln_e | Glycine-glycine-glutamine tripeptide <-> | extracellular space | - | - | -
EX_glymet_e: L Glycinylmethionine exchange | L Glycinylmethionine <-> | extracellular space | - | - | -
EX_glyphe_e: Exchange reaction for glycylphenylalaine | Glycylphenylalanine <-> | extracellular space | - | - | -
EX_glyser_e: L glycinylserine exchange | L glycinylserine <-> | extracellular space | - | - | -
EX_gmp_e: GMP exchange | GMP <-> | extracellular space | - | - | -
EX_gthrd_e: Reduced glutathione exchange | Reduced glutathione <-> | extracellular space | - | - | -
EX_gua_e: Guanine exchange | Guanine <-> | extracellular space | - | - | -
EX_h2o2_e: Hydrogen peroxide exchange | Hydrogen peroxide <-> | extracellular space | - | - | -
EX_h2o_e: H2O exchange | H2O <-> | extracellular space | - | - | -
EX_h_e: H+ exchange | H+ <-> | extracellular space | - | - | -
EX_hco3_e: EX hco3 LPAREN e RPAREN | Bicarbonate <-> | extracellular space | - | - | -
EX_hexs_e: Hexanesulfonate exchange | Hexanesulfonate <-> | extracellular space | - | - | -
EX_his__L_e: L-Histidine exchange | L-Histidine <-> | extracellular space | - | - | -
EX_hisgly_e: L histidinylglycine exchange | L histidinylglycine <-> | extracellular space | - | - | -
EX_hishis_e: L histidinylhistidine exchange | L histidinylhistidine <-> | extracellular space | - | - | -
EX_hpta_e: Heptanoate exchange | Heptanoate <-> | extracellular space | - | - | -
EX_hxa_e: Hexanoate (n-C6:0) exchange | Hexanoate (n-C6:0) <-> | extracellular space | - | - | -
EX_hxan_e: Hypoxanthine exchange | Hypoxanthine <-> | extracellular space | - | - | -
EX_ile__L_e: L-Isoleucine exchange | L-Isoleucine <-> | extracellular space | - | - | -
EX_ind3ac_e: EX ind3ac LPAREN e RPAREN | Indole 3 acetate <-> | extracellular space | - | - | -
EX_indole_e: Indole exchange | Indole <-> | extracellular space | - | - | -
EX_inost_e: Myo-Inositol exchange | Myo-Inositol <-> | extracellular space | - | - | -
EX_isetac_e: Isethionic acid exchange | Isethionic acid <-> | extracellular space | - | - | -
EX_isobuta_e | Isobutyric acid <-> | extracellular space | - | - | -
EX_istnt_e: Isethionate exchange | Isethionate <-> | extracellular space | - | - | -
EX_k_e: K+ exchange | Potassium <-> | extracellular space | - | - | -
EX_lac__D_e: D-lactate exchange | D-Lactate <-> | extracellular space | - | - | -
EX_lac__L_e: L-Lactate exchange | L-Lactate <-> | extracellular space | - | - | -
EX_lcts_e: Lactose exchange | Lactose <-> | extracellular space | - | - | -
EX_leu__L_e: L-Leucine exchange | L-Leucine <-> | extracellular space | - | - | -
EX_leuleu_e: Exchange reaction for leucylleucine | Leucylleucine <-> | extracellular space | - | - | -
EX_lipoate_e: Lipoate exchange | Lipoate <-> | extracellular space | - | - | -
EX_lmn2_e: Laminaribiose exchange | Laminaribiose <-> | extracellular space | - | - | -
EX_lnlc_e: Linoleic acid (all cis C18:2) exchange | Linoleic acid (all cis C18:2) n-6 <-> | extracellular space | - | - | -
EX_lys__D_e: D Lysine exchange | D-Lysine <-> | extracellular space | - | - | -
EX_lys__L_e: L-Lysine exchange | L-Lysine <-> | extracellular space | - | - | -
EX_lysglugly_e | Lysine-glutamine-glycine tripeptide <-> | extracellular space | - | - | -
EX_m_xyl_e: EX m xyl LPAREN e RPAREN | M-Xylene <-> | extracellular space | - | - | -
EX_mal__L_e: L-Malate exchange | L-Malate <-> | extracellular space | - | - | -
EX_malt_e: Maltose exchange | Maltose <-> | extracellular space | - | - | -
EX_malthp_e: EX malthp LPAREN e RPAREN | Maltoheptaose <-> | extracellular space | - | - | -
EX_malthx_e: Maltohexaose exchange | Maltohexaose <-> | extracellular space | - | - | -
EX_malttr_e: Maltotriose exchange | Maltotriose <-> | extracellular space | - | - | -
EX_manttr_e: Mannotetraose exchange | Mannotetraose <-> | extracellular space | - | - | -
EX_meoh_e: Methanol exchange | Methanol <-> | extracellular space | - | - | -
EX_met_L_ala__L_e: Met L ala L exchange | Met L ala L C8H16N2O3S <-> | extracellular space | - | - | -
EX_met__D_e: D-Methionine exchange | D-Methionine <-> | extracellular space | - | - | -
EX_met__L_e: L-Methionine exchange | L-Methionine <-> | extracellular space | - | - | -
EX_metox__R_e: L methionine R oxide exchange | L methionine R oxide <-> | extracellular space | - | - | -
EX_metox_e: L Methionine S oxide exchange | L Methionine S oxide <-> | extracellular space | - | - | -
EX_mg2_e: Mg exchange | Magnesium <-> | extracellular space | - | - | -
EX_mn2_e: Mn2+ exchange | Manganese <-> | extracellular space | - | - | -
EX_mobd_e: Molybdate exchange | Molybdate <-> | extracellular space | - | - | -
EX_mso3_e: Methanesulfonate exchange | Methanesulfonate <-> | extracellular space | - | - | -
EX_nac_e: Nicotinate exchange | Nicotinate <-> | extracellular space | - | - | -
EX_nh4_e: Ammonia exchange | Ammonium <-> | extracellular space | - | - | -
EX_nmn_e: NMN exchange | NMN <-> | extracellular space | - | - | -
EX_no3_e: Nitrate exchange | Nitrate <-> | extracellular space | - | - | -
EX_nona_e: Nonanoate exchange | Nonanoate <-> | extracellular space | - | - | -
EX_ocdcea_e: Octadecenoate (n-C18:1) exchange | Octadecenoate (n-C18:1) <-> | extracellular space | - | - | -
EX_octa_e: Octanoate (n-C8:0) exchange | Octanoate (n-C8:0) <-> | extracellular space | - | - | -
EX_orn__D_e: Exchange of Ornithine | D-Ornithine <-> | extracellular space | - | - | -
EX_orn_e: Ornithine exchange | Ornithine <-> | extracellular space | - | - | -
EX_p_xyl_e: EX p xyl LPAREN e RPAREN | P-methyltoluene <-> | extracellular space | - | - | -
EX_pac_e: Phenylacetic acid exchange | Phenylacetic acid <-> | extracellular space | - | - | -
EX_pacald_e: Phenylacetaldehyde exchange | Phenylacetaldehyde <-> | extracellular space | - | - | -
EX_pea_e: Phenylethyl alcohol exchange | Phenylethyl alcohol <-> | extracellular space | - | - | -
EX_peamn_e: Phenethylamine exchange | Phenethylamine <-> | extracellular space | - | - | -
EX_pentso3_e: EX pentso3 LPAREN e RPAREN | Pentanesulfonate <-> | extracellular space | - | - | -
EX_phe__L_e: L-Phenylalanine exchange | L-Phenylalanine <-> | extracellular space | - | - | -
EX_phedca_e: 10 Phenyldecanoic acid exchange | 10 Phenyldecanoic acid <-> | extracellular space | - | - | -
EX_phehpa_e: 7 Phenylheptanoic acid exchange | 7 Phenylheptanoic acid <-> | extracellular space | - | - | -
EX_phehxa_e: 6 Phenylhexanoic acid exchange | 6 Phenylhexanoic acid <-> | extracellular space | - | - | -
EX_pheme_e: Protoheme exchange | Protoheme <-> | extracellular space | - | - | -
EX_phenona_e: 9 Phenylnonanoic acid exchange | 9 Phenylnonanoic acid <-> | extracellular space | - | - | -
EX_pheocta_e: 8 Phenyloctanoic acid exchange | 8 Phenyloctanoic acid <-> | extracellular space | - | - | -
EX_phept_e: 5 phenylvaleric acid exchange | 5 phenylvaleric acid <-> | extracellular space | - | - | -
EX_pi_e: Phosphate exchange | Phosphate <-> | extracellular space | - | - | -
EX_ppap_e: Propanoyl phosphate exchange | Propanoyl phosphate <-> | extracellular space | - | - | -
EX_ppi_e: Diphosphate exchange | Diphosphate <-> | extracellular space | - | - | -
EX_pro__L_e: L-Proline exchange | L-Proline <-> | extracellular space | - | - | -
EX_progly_e: L-Prolinylglycine exchange | L-Prolinylglycine <-> | extracellular space | - | - | -
EX_prohisglu_e | Proline-histidine-glutamine tripeptide <-> | extracellular space | - | - | -
EX_pta_e: Pentanoate exchange | Pentanoate <-> | extracellular space | - | - | -
EX_ptrc_e: Putrescine exchange | Putrescine <-> | extracellular space | - | - | -
EX_ptsla_e: Petroselaidic acid exchange | Petroselaidic acid <-> | extracellular space | - | - | -
EX_pyovd_kt_e: Pyoverdine  P putida specific  exchange | Pyoverdine P putida specific <-> | extracellular space | - | - | -
EX_pyr_e: Pyruvate exchange | Pyruvate <-> | extracellular space | - | - | -
EX_rib__D_e: D-Ribose exchange | D-Ribose <-> | extracellular space | - | - | -
EX_ribflv_e: Riboflavin exchange | Riboflavin C17H20N4O6 <-> | extracellular space | - | - | -
EX_rmn_e: L-Rhamnose exchange | L-Rhamnose <-> | extracellular space | - | - | -
EX_salchs4_e: Salmochelin S4 exchange | Salmochelin-S4 <-> | extracellular space | - | - | -
EX_salchs4fe_e: Salmochelin S4 Fe III exchange | Salmochelin-S4-Fe-III <-> | extracellular space | - | - | -
EX_sbt__D_e: D-Sorbitol exchange | D-Sorbitol <-> | extracellular space | - | - | -
EX_sel_e: Selenate exchange | Selenate <-> | extracellular space | - | - | -
EX_ser__L_e: L-Serine exchange | L-Serine <-> | extracellular space | - | - | -
EX_serglugly_e | Serine-glutamine-glycine tripeptide <-> | extracellular space | - | - | -
EX_skm_e: Shikimate exchange | Shikimate <-> | extracellular space | - | - | -
EX_slnt_e: Selenite exchange | Selenite <-> | extracellular space | - | - | -
EX_so4_e: Sulfate exchange | Sulfate <-> | extracellular space | - | - | -
EX_spmd_e: Spermidine exchange | Spermidine <-> | extracellular space | - | - | -
EX_stfrnA_e | Staphyloferrin A <-> | extracellular space | - | - | -
EX_sucr_e: Sucrose exchange | Sucrose <-> | extracellular space | - | - | -
EX_sula_e: Sulfoacetate exchange | Sulfoacetate <-> | extracellular space | - | - | -
EX_sulfac_e: Sulfoacetate exchange | Sulfoacetate <-> | extracellular space | - | - | -
EX_taur_e: Taurine exchange | Taurine <-> | extracellular space | - | - | -
EX_tcynt_e: Thiocyanate exchange | Thiocyanate <-> | extracellular space | - | - | -
EX_thm_e: Thiamin exchange | Thiamin <-> | extracellular space | - | - | -
EX_thr__L_e: L-Threonine exchange | L-Threonine <-> | extracellular space | - | - | -
EX_thym_e: Thymine exchange | Thymine <-> | extracellular space | - | - | -
EX_tnt_e: 2 4 6 Trinitrotoluene exchange | 2 4 6 Trinitrotoluene <-> | extracellular space | - | - | -
EX_tol_e: EX tol LPAREN e RPAREN | Toluene <-> | extracellular space | - | - | -
EX_tre6p_e: Alpha,alpha'-Trehalose 6-phosphate exchange | Alpha,alpha'-Trehalose 6-phosphate <-> | extracellular space | - | - | -
EX_tre_e: Trehalose exchange | Trehalose <-> | extracellular space | - | - | -
EX_trp__L_e: L-Tryptophan exchange | L-Tryptophan <-> | extracellular space | - | - | -
EX_tton_e: Trithionate Exchange | Trithionate <-> | extracellular space | - | - | -
EX_tym_e: Tyramine exchange | Tyramine <-> | extracellular space | - | - | -
EX_tyr__L_e: L-Tyrosine exchange | L-Tyrosine <-> | extracellular space | - | - | -
EX_udcpp_e: Undecaprenyl phosphate exchange | Undecaprenyl phosphate <-> | extracellular space | - | - | -
EX_ura_e: Uracil exchange | Uracil <-> | extracellular space | - | - | -
EX_urate_e: Urate exchange | Urate <-> | extracellular space | - | - | -
EX_urea_e: Urea exchange | Urea <-> | extracellular space | - | - | -
EX_val__L_e: L-Valine exchange | L-Valine <-> | extracellular space | - | - | -
EX_vanln_e: EX vanln LPAREN e RPAREN | Vanillin <-> | extracellular space | - | - | -
EX_vanlt_e: EX vanlt LPAREN e RPAREN | Vanillate <-> | extracellular space | - | - | -
EX_xan_e: Xanthine exchange | Xanthine <-> | extracellular space | - | - | -
EX_xtsn_e: Xanthosine exchange | Xanthosine <-> | extracellular space | - | - | -
EX_xyl3_e: Xylotriose exchange | Xylotriose <-> | extracellular space | - | - | -
EX_xyl__D_e: D-Xylose exchange | D-Xylose <-> | extracellular space | - | - | -
EX_xylan4_e: Xylan (4 backbone units, 1 glcur side chain) exchange | Xylan (4 backbone units, 1 glcur side chain) <-> | extracellular space | - | - | -
EX_xylb_e: Xylobiose exchange | Xylobiose <-> | extracellular space | - | - | -
EX_zn2_e: Zinc exchange | Zinc <-> | extracellular space | - | - | -
ADSELR2: Phosphoadenylyl selenate reductase  glutaredoxin | 3'-Phosphoadenylylselenate + Glutaredoxin (reduced) -> Glutaredoxin (oxidized) + 2 H+ + Adenosine 3',5'-bisphosphate + Selenite | cytosol | - | XPP27804_1 | -
GRXR: Glutaredoxin reductase | Glutaredoxin (oxidized) + 2 Reduced glutathione -> Glutaredoxin (reduced) + Oxidized glutathione | cytosol | 1.8.4.2 | XPP27804_1 | -